Phospholipid metabolism in Clostridium colicanis DSM 13634

Class: Lipid metabolism. Proteins placed by automatic annotation (unreviewed entries).

Member: phosphate acyltransferase (EC 2.3.1.274). Genes: plsX (CLCOL_05550, A0A151AR80)
  a fatty acyl-[ACP] + phosphate = an acyl phosphate + holo-[ACP] [RHEA:42292]
